Organism: Cardamine hirsuta
Source: MapMan bin assignment (PLAZA 5.0)

Genes assigned to this bin (2):
- CARHR068470
- CARHR019960

MapMan bin: Phytohormone action > ethylene > perception and signal transduction > EIN2-stabilizing factor (MHZ3)
Identifier: 11.5.2.7
Parent bin: Phytohormone action > ethylene > perception and signal transduction
